KBase model GCF_000022385.1: beta-Alanine metabolism
Organism: Saccharolobus islandicus L.S.2.15
4 reactions and 8 genes.
The model file names no subsystems; reactions are grouped by the subsystem or pathway that their identifiers have in BiGG, VMH, KEGG or MetaCyc, so a group may be only a fragment of its pathway.

1. 3-Oxopropanoate:NAD+ oxidoreductase (decarboxylating, CoA-acetylating) (rxn00501_c0), EC 1.2.1.18, 1.2.1.27
   NAD + CoA + 3-Oxopropanoate <=> NADH + CO2 + Acetyl-CoA  (cytosol)
   Genes: LS215_RS02030
   KEGG R00705

2. 3-Hydroxypropionyl-CoA hydro-lyase (rxn02181_c0), EC 4.2.1.116, 4.2.1.17
   3-Hydroxypropanoyl-CoA <=> H2O + Acrylyl-CoA  (cytosol)
   Genes: LS215_RS14210 and LS215_RS03690 and LS215_RS14215 and LS215_RS04410 and LS215_RS02125 and LS215_RS11150 and LS215_RS07885
   KEGG R03045

3. L-aspartate 1-carboxy-lyase (beta-alanine-forming) (rxn00346_c0), EC 4.1.1.11, 4.1.1.15
   L-Aspartate + H+ => CO2 + beta-Alanine  (cytosol)
   KEGG R00489

4. (R)-Pantoate:beta-alanine ligase (AMP-forming) (rxn01791_c0), EC 6.3.2.1
   ATP + beta-Alanine + Pantoate => PPi + AMP + 2 H+ + PAN  (cytosol)
   KEGG R02473